Threonine Biosynthesis (PW408707)

Organism: Bacteroides eggerthii 1_2_48FAA
Category: Metabolic
Propagated by homology from PW000817

Reactions among these elements
1. L-Aspartate-semialdehyde + Phosphate + NADP <= L-Aspartyl-4-phosphate + NADPH + Hydrogen Ion; catalyst: Aspartate-semialdehyde dehydrogenase
2. L-Aspartic acid + Adenosine triphosphate => Adenosine diphosphate + L-Aspartyl-4-phosphate; catalyst: Aspartate kinase
3. O-Phosphohomoserine + Water => Phosphate + L-Threonine; catalyst: threonine synthase

Proteins
2-amino-3-ketobutyrate coenzyme A ligase; Aminotransferase; Aspartokinase; Aspartate-semialdehyde dehydrogenase; 4-diphosphocytidyl-2-C-methyl-D-erythritol kinase; Threonine synthase

Genes in the diagram
kbl, HMPREF1016_02675, HMPREF1016_02904, HMPREF1016_02809, asd, HMPREF1016_01158, ispE, HMPREF1016_01860, HMPREF1016_01160, HMPREF1016_00628

Compounds and other labels in the diagram
a [protein]-(L-serine/L-threonine) ; a [protein]-(L-serine/L-threonine) phosphate; Acetyl-CoA; Adenosine diphosphate; Adenosine triphosphate; Aminomalonic acid; Calcium; Coenzyme A; Glycine; Hydrogen Ion; L-2-Amino-3-oxobutanoic acid; L-Aspartate-semialdehyde; L-Aspartic acid; L-Aspartyl-4-phosphate; L-Glutamic acid; L-Homoserine; L-Threonine; NAD; NADH; NAD  H+; NADP; NADPH; O-Phosphohomoserine; Oxalacetic acid; Oxoglutaric acid; Phosphate; Protein; Pyridoxal 5'-phosphate; Water; Zinc (II) ion

Description
The biosynthesis of threonine starts with oxalacetic acid interacting with an L-glutamic acid through an aspartate aminotransferase resulting in a oxoglutaric acid and an L-aspartic acid. The latter compound is then phosphorylated by an ATP driven Aspartate kinase resulting in an a release of an ADP and an L-aspartyl-4-phosphate. L-aspartyl-4-phosphate then interacts with a hydrogen ion through an NADPH driven aspartate semialdehyde dehydrogenase resulting in the release of a phosphate, an NADP and a L-aspartate-semialdehyde. The latter compound interacts with a hydrogen ion through a NADPH driven aspartate kinase / homoserine dehydrogenase resulting in the release of an NADP and a L-homoserine. L-homoserine is phosphorylated through an ATP driven homoserine kinase resulting in the release of an ADP, a hydrogen ion and a O-phosphohomoserine. O-phosphohomoserine then interacts with a water molecule and threonine synthase resulting in the release of a phosphate and an L-threonine.